A KEGG organism pathway
Organism: Brevibacterium casei (Prokaryotes > Bacteria > Actinomycetota > Brevibacterium)
Projected from a reference pathway through KEGG orthologs, so not all of it need apply to this organism.
Only part of this genome's gene assignments is listed here.

Genes
* prcA (I6G59_12805): proteasome alpha subunit [K03432; EC 3.4.25.1]
* prcB (I6G59_12810): proteasome beta subunit [K03433; EC 3.4.25.1]
* arc (I6G59_12830): proteasome-associated ATPase [K13527]

This pathway is Proteasome - Brevibacterium casei.
KEGG pathway bcau03050
Class: Genetic Information Processing > Folding, sorting and degradation
